Vang09g00760 targets
Vigna angularis, PlantRegMap

Method: promoter motif matches that lie in conserved elements or pass the FunTFBS conservation filter

Targets with a functional binding site (FunTFBS) (105):
Vang10g03020, Vang04g08690, Vang09g06970, Vang06g23290, Vang06g00520, Vang0062ss00270, Vang04g00590, Vang10g03980, Vang11g11840, Vang06g24560, Vang05g01960, Vang0538s00120, Vang07g08590, Vang11g01530, Vang0004ss00760, Vang0038s00350, Vang0351s00090, Vang0607s00030, Vang03g12410, Vang06g02230, Vang05g01910, Vang03g07360, Vang06g23130, Vang06g06170, Vang05g07430,
Vang04g10870, Vang0363s00020, Vang0062ss00210, Vang11g10850, Vang0112s00160, Vang04g00830, Vang11g04560, Vang0069ss01310, Vang03g00630, Vang0033ss00320, Vang0065ss00040, Vang04g15930, Vang06g11800, Vang06g21690, Vang0017s01100, Vang0045ss01740, Vang06g04350, Vang03g11920, Vang11g02120, Vang0011ss00240, Vang05g03790, Vang02g02820, Vang06g07180, Vang0581s00010, Vang06g01240,
Vang0372s00050, Vang0750s00020, Vang02g04290, Vang04g02620, Vang07g03080, Vang06g04860, Vang03g03030, Vang0126s00020, Vang01g14990, Vang0254s00130, Vang01g13150, Vang05g00830, Vang02g02250, Vang06g15990, Vang0182s00290, Vang01g08130, Vang04g12270, Vang03g08680, Vang0013ss01220, Vang02g05180, Vang0062ss00460, Vang11g01220, Vang05g06240, Vang05g04170, Vang0065s00550,
Vang01g01500, Vang02g11560, Vang03g05990, Vang06g14100, Vang0172s00390, Vang01g13740, Vang02g08040, Vang0155s00390, Vang02g04190, Vang0070s00750, Vang0148s00110, Vang06g03160, Vang11g15510, Vang0045ss00820, Vang11g00920, Vang0394s00070, Vang04g13060, Vang09g04840, Vang11g18940, Vang0039ss01710, Vang01g00960, Vang0021ss01350, Vang0126s00110, Vang10g04430, Vang10g03470,
Vang0497s00080, Vang0010ss02550, Vang0017s00640, Vang0394s00210, Vang0380s00180

Targets with a motif in a conserved element (284):
Vang0032ss01060 Vang06g15850 Vang04g16300 Vang10g06460 Vang0985s00010 Vang0110s00270 Vang03g09700 Vang0071ss00020 Vang0065ss00080 Vang0082s00620 Vang0057ss02280 Vang05g10220 Vang04g12960 Vang04g06190 Vang0002ss00850 Vang11g14480 Vang01g13320 Vang0695s00040 Vang04g16620 Vang02g13750 Vang0062ss00350 Vang02g14230 Vang03g14800 Vang0173s00140 Vang0609s00060
Vang0531s00070 Vang11g16630 Vang11g12860 Vang09g03260 Vang02g10460 Vang04g11580 Vang06g14730 Vang02g07780 Vang04g02820 Vang04g05960 Vang0069ss01790 Vang06g03440 Vang06g08170 Vang02g15220 Vang11g10810 Vang0397s00050 Vang04g17200 Vang04g06340 Vang0045ss00470 Vang0109s00580 Vang0172s00320 Vang03g10430 Vang11g05460 Vang0022ss02200 Vang0071ss00160
Vang04g14170 Vang06g14460 Vang0045ss00940 Vang03g14340 Vang04g15170 Vang0032ss01930 Vang06g19160 Vang09g01380 Vang0172s00040 Vang11g06980 Vang06g09370 Vang01g18310 Vang03g00090 Vang0070s00100 Vang01g05970 Vang0461s00100 Vang11g13250 Vang06g12830 Vang0004ss00180 Vang11g17480 Vang11g00020 Vang11g08290 Vang0010ss01810 Vang06g06740 Vang0889s00010
Vang09g00770 Vang10g04960 Vang11g06630 Vang0176s00040 Vang1189s00020 Vang0300s00020 Vang07g05900 Vang06g01190 Vang0010ss02740 Vang11g10620 Vang0052ss00220 Vang11g10960 Vang03g11960 Vang06g18090 Vang03g01060 Vang03g08430 Vang02g02950 Vang06g09560 Vang04g13910 Vang05g07190 Vang0002ss01800 Vang0039ss00390 Vang11g10200 Vang04g05620 Vang0071ss00960
Vang06g06810 Vang0090s00200 Vang03g06780 Vang06g03680 Vang11g01840 Vang07g03900 Vang05g03220 Vang0069ss01160 Vang11g08600 Vang09g00760 Vang0076s00020 Vang0057ss01980 Vang0692s00050 Vang03g03750 Vang05g08960 Vang0029ss00590 Vang05g03810 Vang07g00590 Vang0221s00020 Vang04g06870 Vang06g15760 Vang07g03190 Vang06g21770 Vang01g01670 Vang0039ss00910
Vang02g03590 Vang06g12460 Vang04g00230 Vang04g01430 Vang06g07460 Vang0010ss00090 Vang01g14580 Vang0013ss00980 Vang0021ss00510 Vang11g11080 Vang0537s00070 Vang07g06140 Vang04g04060 Vang11g02290 Vang01g09360 Vang11g04870 Vang10g05170 Vang06g07850 Vang01g08350 Vang06g20150 Vang0017s00120 Vang03g12060 Vang0173s00220 Vang0033ss00820 Vang0761s00010
Vang0684s00040 Vang02g13500 Vang06g00700 Vang06g15520 Vang0063ss01110 Vang04g06890 Vang09g05070 Vang0071ss00330 Vang10g03540 Vang02g10540 Vang0005s01770 Vang04g14010 Vang01g12050 Vang10g02430 Vang0069ss01170 Vang0011ss00270 Vang10g00940 Vang0145s00690 Vang0900s00020 Vang0045ss01380 Vang05g04610 Vang06g00810 Vang07g07680 Vang0057ss01190 Vang08g02140
Vang11g06640 Vang08g01750 Vang11g04900 Vang07g00970 Vang0071ss00950 Vang10g02560 Vang01g18660 Vang03g06580 Vang0236s00340 Vang04g16720 Vang05g09470 Vang0134s00110 Vang0216s00420 Vang06g08530 Vang01g12880 Vang02g11970 Vang0051s00500 Vang0004ss01090 Vang11g03630 Vang03g00570 Vang09g04820 Vang0333s00090 Vang06g25370 Vang11g13650 Vang07g08210
Vang06g10700 Vang0045ss01060 Vang05g04740 Vang11g17420 Vang0039ss00700 Vang07g06130 Vang09g03070 Vang0764s00060 Vang06g02240 Vang11g15340 Vang0045ss00210 Vang04g13500 Vang05g00240 Vang0010ss02580 Vang09g03130 Vang04g15610 Vang0004ss00660 Vang10g05160 Vang06g06680 Vang0795s00040 Vang03g06730 Vang02g14440 Vang07g02280 Vang06g20410 Vang03g01850
Vang05g10580 Vang02g02500 Vang11g15710 Vang0576s00090 Vang0004ss01130 Vang09g02050 Vang06g20580 Vang0026ss00340 Vang02g00220 Vang06g11640 Vang0057s00390 Vang07g03000 Vang07g04850 Vang11g09020 Vang10g05570 Vang05g02860 Vang0795s00020 Vang04g07170 Vang11g17220 Vang07g01890 Vang0173s00200 Vang05g10690 Vang05g02840 Vang04g13580 Vang10g03150
Vang02g09160 Vang0017s00470 Vang05g08950 Vang0322s00040 Vang04g13430 Vang06g02250 Vang01g18130 Vang06g24520 Vang0408s00140 Vang0027ss00320 Vang0053ss00050 Vang01g15040 Vang0051s00010 Vang0057ss01330 Vang10g00800 Vang0591s00040 Vang0069ss00900 Vang04g12930 Vang0609s00010 Vang11g04620 Vang06g17280 Vang0711s00010 Vang10g06610 Vang0082s00530 Vang07g03700
Vang11g15720 Vang05g07380 Vang11g13550 Vang02g00360 Vang10g01860 Vang0397s00020 Vang11g00110 Vang01g00540 Vang0005s00920
